Organism: Paenibacillus pectinilyticus. Proteins placed by automatic annotation (unreviewed entries).

Sub-pathway: sirohydrochlorin from precorrin-2
Step 1 of 1: precorrin-2 dehydrogenase (EC 1.3.1.76). Genes: A8709_12325 (A0A1C1A2Y6)
  precorrin-2 + NAD(+) = sirohydrochlorin + NADH + 2 H(+) [RHEA:15613]

Pathway: siroheme biosynthesis (porphyrin-containing compound metabolism) in Paenibacillus pectinilyticus.
